# Valine, leucine and isoleucine degradation - Toxoplasma gondii
KEGG pathway tgo00280
Organism: Toxoplasma gondii (Eukaryotes > Protists > Alveolates > Apicomplexans)
Derived from the reference map by orthology, which does not show that the pathway is active here.
Class: Metabolism > Amino acid metabolism

## Leucine degradation, leucine => acetoacetate + acetyl-CoA (module M00036, partly present)
(1) L-Leucine <=> 4-Methyl-2-oxopentanoate. L-Leucine + 2-Oxoglutarate <=> 4-Methyl-2-oxopentanoate + L-Glutamate (R01090, EC 2.6.1.42). Catalysed by branched-chain amino acid aminotransferase: TGME49_297850 (7901469).
(2) 4-Methyl-2-oxopentanoate + Enzyme N6-(lipoyl)lysine => [Dihydrolipoyllysine-residue (2-methylpropanoyl)transferase] S-(3-methylbutanoyl)dihydrolipoyllysine. 4-Methyl-2-oxopentanoate + Thiamin diphosphate <=> 3-Methyl-1-hydroxybutyl-ThPP + CO2 (R07601, EC 1.2.4.4). Catalysed by 2-oxoisovalerate dehydrogenase E1 component subunit alpha: TGME49_292100 (7896490), TGME49_239490 (7894712); 2-oxoisovalerate dehydrogenase E1 component subunit beta: TGME49_314400 (7896018). Then: 3-Methyl-1-hydroxybutyl-ThPP + Enzyme N6-(lipoyl)lysine <=> [Dihydrolipoyllysine-residue (2-methylpropanoyl)transferase] S-(3-methylbutanoyl)dihydrolipoyllysine + Thiamin diphosphate (R07602, EC 1.2.4.4). Catalysed by 2-oxoisovalerate dehydrogenase E1 component subunit alpha: TGME49_292100, TGME49_239490; 2-oxoisovalerate dehydrogenase E1 component subunit beta: TGME49_314400.
(3) [Dihydrolipoyllysine-residue (2-methylpropanoyl)transferase] S-(3-methylbutanoyl)dihydrolipoyllysine => 3-Methylbutanoyl-CoA + Enzyme N6-(dihydrolipoyl)lysine. 3-Methylbutanoyl-CoA + Enzyme N6-(dihydrolipoyl)lysine <=> CoA + [Dihydrolipoyllysine-residue (2-methylpropanoyl)transferase] S-(3-methylbutanoyl)dihydrolipoyllysine (R04097, EC 2.3.1.168). Catalysed by 2-oxoisovalerate dehydrogenase E2 component (dihydrolipoyl transacylase): TGME49_319920 (7900804).
(4) Enzyme N6-(dihydrolipoyl)lysine => Enzyme N6-(lipoyl)lysine. Enzyme N6-(dihydrolipoyl)lysine + NAD+ <=> Enzyme N6-(lipoyl)lysine + NADH + H+ (R07618, EC 1.8.1.4). Catalysed by dihydrolipoyl dehydrogenase: PDHE3II (7894161), PDHE3I (7901321).
(5) From the product of step 3: 3-Methylbutanoyl-CoA => 3-Methylcrotonyl-CoA. 3-Methylbutanoyl-CoA + FAD <=> 3-Methylcrotonyl-CoA + FADH2 (R04095, EC 1.3.8.4). Catalysed by isovaleryl-CoA dehydrogenase: TGME49_205430 (7894527).
(6) 3-Methylcrotonyl-CoA => 3-Methylglutaconyl-CoA. ATP + 3-Methylcrotonyl-CoA + HCO3- <=> ADP + Orthophosphate + 3-Methylglutaconyl-CoA (R04138, EC 6.4.1.4). Catalysed by 3-methylcrotonyl-CoA carboxylase beta subunit: TGME49_269680 (7896972).
(7) 3-Methylglutaconyl-CoA <=> (S)-3-Hydroxy-3-methylglutaryl-CoA. Reaction R02085. No gene is listed for this step.
(8) (S)-3-Hydroxy-3-methylglutaryl-CoA => Acetoacetate. (S)-3-Hydroxy-3-methylglutaryl-CoA <=> Acetyl-CoA + Acetoacetate (R01360, EC 4.1.3.4). Catalysed by hydroxymethylglutaryl-CoA lyase: TGME49_204460 (7894469).

## Further reactions
3-Methyl-2-oxobutanoic acid + Thiamin diphosphate => 2-Methyl-1-hydroxypropyl-ThPP. 3-Methyl-2-oxobutanoic acid + Thiamin diphosphate <=> 2-Methyl-1-hydroxypropyl-ThPP + CO2 (R07599, EC 1.2.4.4). Catalysed by 2-oxoisovalerate dehydrogenase E1 component subunit alpha: TGME49_292100, TGME49_239490; 2-oxoisovalerate dehydrogenase E1 component subunit beta: TGME49_314400.
2-Methyl-1-hydroxypropyl-ThPP + Enzyme N6-(lipoyl)lysine <=> [Dihydrolipoyllysine-residue (2-methylpropanoyl)transferase] S-(2-methylpropanoyl)dihydrolipoyllysine + Thiamin diphosphate (R07600, EC 1.2.4.4). Catalysed by 2-oxoisovalerate dehydrogenase E1 component subunit alpha: TGME49_292100, TGME49_239490; 2-oxoisovalerate dehydrogenase E1 component subunit beta: TGME49_314400.
(S)-3-Methyl-2-oxopentanoic acid + Thiamin diphosphate => 2-Methyl-1-hydroxybutyl-ThPP. (S)-3-Methyl-2-oxopentanoic acid + Thiamin diphosphate <=> 2-Methyl-1-hydroxybutyl-ThPP + CO2 (R07603, EC 1.2.4.4). Catalysed by 2-oxoisovalerate dehydrogenase E1 component subunit alpha: TGME49_292100, TGME49_239490; 2-oxoisovalerate dehydrogenase E1 component subunit beta: TGME49_314400.
Enzyme N6-(lipoyl)lysine + 2-Methyl-1-hydroxybutyl-ThPP => [Dihydrolipoyllysine-residue (2-methylpropanoyl)transferase] S-(2-methylbutanoyl)dihydrolipoyllysine + Thiamin diphosphate. 2-Methyl-1-hydroxybutyl-ThPP + Enzyme N6-(lipoyl)lysine <=> [Dihydrolipoyllysine-residue (2-methylpropanoyl)transferase] S-(2-methylbutanoyl)dihydrolipoyllysine + Thiamin diphosphate (R07604, EC 1.2.4.4). Catalysed by 2-oxoisovalerate dehydrogenase E1 component subunit alpha: TGME49_292100, TGME49_239490; 2-oxoisovalerate dehydrogenase E1 component subunit beta: TGME49_314400.
[Dihydrolipoyllysine-residue (2-methylpropanoyl)transferase] S-(2-methylbutanoyl)dihydrolipoyllysine => (S)-2-Methylbutanoyl-CoA + Enzyme N6-(dihydrolipoyl)lysine. (S)-2-Methylbutanoyl-CoA + Enzyme N6-(dihydrolipoyl)lysine <=> CoA + [Dihydrolipoyllysine-residue (2-methylpropanoyl)transferase] S-(2-methylbutanoyl)dihydrolipoyllysine (R03174, EC 2.3.1.168). Catalysed by 2-oxoisovalerate dehydrogenase E2 component (dihydrolipoyl transacylase): TGME49_319920.
(S)-2-Methylbutanoyl-CoA => 2-Methylbut-2-enoyl-CoA. (S)-2-Methylbutanoyl-CoA + Acceptor <=> 2-Methylbut-2-enoyl-CoA + Reduced acceptor (R03172, EC 1.3.8.5). Catalysed by short-chain 2-methylacyl-CoA dehydrogenase: TGME49_266270 (7900642).
2-Methylbut-2-enoyl-CoA => (2S,3S)-3-Hydroxy-2-methylbutanoyl-CoA. (2S,3S)-3-Hydroxy-2-methylbutanoyl-CoA <=> 2-Methylbut-2-enoyl-CoA + H2O (R04204, EC 4.2.1.17). Catalysed by enoyl-CoA hydratase: TGME49_317705 (7898650).
2-Methylacetoacetyl-CoA => Propanoyl-CoA + Acetyl-CoA. Propanoyl-CoA + Acetyl-CoA <=> CoA + 2-Methylacetoacetyl-CoA (R00927, EC 2.3.1.16). Catalysed by acetyl-CoA acyltransferase 1: TGME49_273740 (7894538).
Acetyl-CoA <=> Acetoacetyl-CoA. 2 Acetyl-CoA <=> CoA + Acetoacetyl-CoA (R00238, EC 2.3.1.16, 2.3.1.9). Catalysed by acetyl-CoA C-acetyltransferase: TGME49_301120 (7896726); acetyl-CoA acyltransferase 1: TGME49_273740.
[Dihydrolipoyllysine-residue (2-methylpropanoyl)transferase] S-(2-methylpropanoyl)dihydrolipoyllysine => 2-Methylpropanoyl-CoA + Enzyme N6-(dihydrolipoyl)lysine. 2-Methylpropanoyl-CoA + Enzyme N6-(dihydrolipoyl)lysine <=> CoA + [Dihydrolipoyllysine-residue (2-methylpropanoyl)transferase] S-(2-methylpropanoyl)dihydrolipoyllysine (R02662, EC 2.3.1.168). Catalysed by 2-oxoisovalerate dehydrogenase E2 component (dihydrolipoyl transacylase): TGME49_319920.
2-Methylpropanoyl-CoA => 2-Methylprop-2-enoyl-CoA. 2-Methylpropanoyl-CoA + Acceptor <=> 2-Methylprop-2-enoyl-CoA + Reduced acceptor (R02661, EC 1.3.8.5). Catalysed by short-chain 2-methylacyl-CoA dehydrogenase: TGME49_266270.
2-Methylprop-2-enoyl-CoA => (S)-3-Hydroxyisobutyryl-CoA. 2-Methylprop-2-enoyl-CoA + H2O <=> (S)-3-Hydroxyisobutyryl-CoA (R04224, EC 4.2.1.17). Catalysed by enoyl-CoA hydratase: TGME49_317705.
(S)-3-Hydroxyisobutyryl-CoA => (S)-3-Hydroxyisobutyrate. (S)-3-Hydroxyisobutyryl-CoA + H2O <=> CoA + (S)-3-Hydroxyisobutyrate (R05064, EC 3.1.2.4). Catalysed by 3-hydroxyisobutyryl-CoA hydrolase: TGME49_224090 (7898228).
(S)-3-Hydroxyisobutyrate <=> (S)-Methylmalonate semialdehyde. (S)-3-Hydroxyisobutyrate + NAD+ <=> (S)-Methylmalonate semialdehyde + NADH + H+ (R05066, EC 1.1.1.31). Catalysed by 3-hydroxyisobutyrate dehydrogenase: TGME49_263430 (7899567).
3-Methylcrotonyl-CoA <=> 3-Hydroxyisovaleryl-CoA. 3-Hydroxyisovaleryl-CoA <=> 3-Methylcrotonyl-CoA + H2O (R04137, EC 4.2.1.17). Catalysed by enoyl-CoA hydratase: TGME49_317705.
L-Valine <=> 3-Methyl-2-oxobutanoic acid. L-Valine + 2-Oxoglutarate <=> 3-Methyl-2-oxobutanoic acid + L-Glutamate (R01214, EC 2.6.1.42). Catalysed by branched-chain amino acid aminotransferase: TGME49_297850.
2-Methyl-3-oxopropanoate => Propanoyl-CoA. 2-Methyl-3-oxopropanoate + CoA + NAD+ <=> Propanoyl-CoA + CO2 + NADH + H+ (R00922, EC 1.2.1.27). Catalysed by malonate-semialdehyde dehydrogenase (acetylating) / methylmalonate-semialdehyde dehydrogenase: TGME49_311370 (7900520).
L-Isoleucine <=> (S)-3-Methyl-2-oxopentanoic acid. L-Isoleucine + 2-Oxoglutarate <=> (S)-3-Methyl-2-oxopentanoic acid + L-Glutamate (R02199, EC 2.6.1.42). Catalysed by branched-chain amino acid aminotransferase: TGME49_297850.
